Organism: Chara braunii
Source: MapMan bin assignment (PLAZA 5.0)

Genes assigned to this bin (3):
- CBR_g8326
- CBR_g17159
- CBR_g49698

MapMan bin: RNA processing > ribonuclease activities > endoribonuclease (RNase Z)
Identifier: 16.6.1
Parent bin: RNA processing > ribonuclease activities
